EMBL GEMs Thermus amyloliquefaciens YIM 77409: Arginine and proline metabolism
Organism: Thermus amyloliquefaciens YIM 77409
30 reactions and 31 genes.
The model file names no subsystems; reactions are grouped by the subsystem or pathway that their identifiers have in BiGG, VMH, KEGG or MetaCyc, so a group may be only a fragment of its pathway.

1. Acetylornithine deacetylase (ACODA), EC 3.5.1.16
   N2-Acetyl-L-ornithine + H2O → Acetate + Ornithine  (cytosol)
   Genes: WP_038058534.1

2. Ornithine carbamoyltransferase (OCBT), EC 2.1.3.3
   Carbamoyl phosphate + Ornithine ⇌ L-Citrulline + H+ + Phosphate  (cytosol)
   Genes: WP_038057313.1

3. Argininosuccinate synthase (ARGSS), EC 6.3.4.5
   L-Aspartate + ATP + L-Citrulline → AMP + N(omega)-(L-Arginino)succinate + H+ + Diphosphate  (cytosol)
   Genes: WP_038055458.1 or WP_038056524.1

4. Argininosuccinate lyase (ARGSL), EC 4.3.2.1
   N(omega)-(L-Arginino)succinate ⇌ L-Arginine + Fumarate  (cytosol)
   Genes: WP_038055460.1 or WP_038056524.1

5. Arginine decarboxylase (ARGDC), EC 4.1.1.19
   L-Arginine + H+ → Agmatine + CO2  (cytosol)
   Genes: WP_038058450.1

6. Agmatinase (AGMT), EC 3.5.3.11
   Agmatine + H2O → Putrescine + Urea  (cytosol)
   Genes: WP_038056559.1

7. Putrescine Transaminase (PTRCTA), EC 2.6.1.82
   2-Oxoglutarate + Putrescine → 4-Aminobutanal + L-Glutamate  (cytosol)
   Genes: WP_038056501.1

8. N-acetylglutamate synthase (ACGS), EC 2.3.1.1
   Acetyl-CoA + L-Glutamate → N-Acetyl-L-glutamate + CoA + H+  (cytosol)
   Genes: WP_038055462.1 or WP_038057305.1

9. Acetylglutamate kinase (ACGK), EC 2.7.2.8
   N-Acetyl-L-glutamate + ATP → N-Acetyl-L-glutamyl 5-phosphate + ADP  (cytosol)
   Genes: WP_038055177.1 or WP_038055337.1

10. N-acetyl-g-glutamyl-phosphate reductase (AGPR), EC 1.2.1.38
   N-Acetyl-L-glutamate 5-semialdehyde + NADP+ + Phosphate ⇌ N-Acetyl-L-glutamyl 5-phosphate + H+ + NADPH  (cytosol)
   Genes: WP_038055335.1 or WP_038057308.1

11. Glutamate 5-kinase (GLU5K), EC 2.7.2.11
   ATP + L-Glutamate → ADP + L-Glutamate 5-phosphate  (cytosol)
   Genes: WP_038058669.1

12. Glutamate-5-semialdehyde dehydrogenase (G5SD), EC 1.2.1.41
   L-Glutamate 5-phosphate + H+ + NADPH → L-Glutamate 5-semialdehyde + NADP+ + Phosphate  (cytosol)
   Genes: WP_051946862.1

13. L-glutamate 5-semialdehyde dehydratase (spontaneous) (G5SADs)
   L-Glutamate 5-semialdehyde → 1-Pyrroline-5-carboxylate + H+ + H2O  (cytosol)
   Genes: none (spontaneous)

14. 1-pyrroline-5-carboxylate dehydrogenase (P5CD), EC 1.5.1.12
   1-Pyrroline-5-carboxylate + 2 H2O + NAD+ → L-Glutamate + H+ + NADH  (cytosol)
   Genes: WP_038058356.1

15. 2-keto-4-methylthiobutyrate transamination (UNK3), EC 2.6.1.5, 2.6.1.57
   L-Glutamate + 2-keto-4-methylthiobutyrate → 2-Oxoglutarate + L-Methionine  (cytosol)
   Genes: WP_038058436.1

16. 4-aminobutyrate transaminase (ABTA), EC 2.6.1.19
   4-Aminobutanoate + 2-Oxoglutarate → L-Glutamate + Succinic semialdehyde  (cytosol)
   Genes: WP_038056618.1 or WP_038056815.1 or WP_038056924.1

17. Succinate-semialdehyde dehydrogenase (NAD) (SSALx), EC 1.2.1.24
   H2O + NAD+ + Succinic semialdehyde → 2 H+ + NADH + Succinate  (cytosol)
   Genes: WP_038055394.1

18. Ornithine transaminase (ORNTA), EC 2.6.1.13
   2-Oxoglutarate + Ornithine → L-Glutamate + L-Glutamate 5-semialdehyde  (cytosol)
   Genes: WP_038056501.1

19. Pyrroline-5-carboxylate reductase (P5CR), EC 1.5.1.2
   1-Pyrroline-5-carboxylate + 2 H+ + NADPH → NADP+ + L-Proline  (cytosol)
   Genes: WP_038057390.1

20. Pyrroline-5-carboxylate reductase(nadh) (P5CRx), EC 1.5.99.8
   1-Pyrroline-5-carboxylate + 2 H+ + NADH → NAD+ + L-Proline  (cytosol)
   Genes: WP_038057390.1

21. Spermidine synthase (SPMS), EC 2.5.1.16
   S-Adenosylmethioninamine + Putrescine → 5-Methylthioadenosine + H+ + Spermidine  (cytosol)
   Genes: WP_038057550.1

22. Methylthioadenosine nucleosidase (MTAN), EC 3.2.2.9
   5-Methylthioadenosine + H2O → 5-Methylthio-D-ribose + Adenine  (cytosol)
   Genes: WP_038057757.1

23. 5-methylthioribose kinase (MTRK), EC 2.7.1.100
   5-Methylthio-D-ribose + ATP → ADP + H+ + 5-Methylthio-5-deoxy-D-ribose 1-phosphate  (cytosol)

24. 5-methylthioribose-1-phosphate isomerase (MTRI), EC 5.3.1.23
   5-Methylthio-5-deoxy-D-ribose 1-phosphate ⇌ 5-Methylthio-5-deoxy-D-ribulose 1-phosphate  (cytosol)
   Genes: WP_038056277.1

25. 5-Methylthio-5-deoxy-D-ribulose 1-phosphate dehydratase (MDRPD), EC 4.2.1.109
   5-Methylthio-5-deoxy-D-ribulose 1-phosphate → H2O + 2,3-diketo-5-methylthio-1-phosphopentane  (cytosol)

26. 2 3 diketo 5 methylthio 1 phosphopentane degradation reaction (DKMPPD2)
   3 H2O + 2,3-diketo-5-methylthio-1-phosphopentane → Formate + 6 H+ + Phosphate + 2-keto-4-methylthiobutyrate  (cytosol)

27. Ornithine cyclodeaminase (ORNCD), EC 4.3.1.12
   Ornithine → Ammonium + L-Proline  (cytosol)
   Genes: WP_038057205.1

28. Adenosylmethionine decarboxylase (ADMDC), EC 4.1.1.50
   S-Adenosyl-L-methionine + H+ → S-Adenosylmethioninamine + CO2  (cytosol)
   Genes: WP_038057714.1 or WP_038059025.1

29. Carbamoyl-phosphate synthase (glutamine-hydrolysing) (CBPS), EC 6.3.5.5
   2 ATP + L-Glutamine + H2O + Bicarbonate → 2 ADP + Carbamoyl phosphate + L-Glutamate + 2 H+ + Phosphate  (cytosol)
   Genes: WP_038055464.1 or WP_038057021.1 or (WP_038055464.1 and WP_038057021.1)

30. N-acetylornithine deacetylase (NACODA)
   N-Acetyl-L-glutamate 5-semialdehyde + H2O → Acetate + L-Glutamate 5-semialdehyde  (cytosol)
   Genes: WP_038058534.1